A KEGG organism pathway
Organism: Eremothecium cymbalariae (Eukaryotes > Fungi > Ascomycetes > Saccharomycetes)
Genes are placed on KEGG's reference pathway by orthology. The organism may not use every step.
Only part of this genome's gene assignments is listed here.

[Interactions and regulation (reference wiring, genes placed by orthology)]
  Key: -> activation, -| inhibition, => induced expression, =| repressed expression, --- binding, -+- dissociation, ..> indirect effect, -/- lost interaction, ... state change.
  Ecym_3152 [MTOR] --- Ecym_1293 [MLST8]
  the complex of Ecym_3152 [MTOR] + Ecym_1293 [MLST8] -| the complex of Ecym_8400 [ULK2] + Ecym_2816 [ATG13] + Ecym_7456 [ATG11] (phosphorylation)
  the complex of Ecym_3152 [MTOR] + Ecym_1293 [MLST8] -> Ecym_4565 [IGBP1]
  Ecym_4565 [IGBP1] -> Ecym_8052 [PPP2C]
  Ecym_8052 [PPP2C] -| the complex of Ecym_8400 [ULK2] + Ecym_2816 [ATG13] + Ecym_7456 [ATG11] (dephosphorylation)
  Ecym_8400 [ULK2] -> Ecym_2816 [ATG13]
  Ecym_2816 [ATG13] --- Ecym_7456 [ATG11]
  Ecym_4166 [PIK3C3] -> 1-Phosphatidyl-D-myo-inositol (phosphorylation)
  Ecym_2407 [ATG5] --- Ecym_3073 [ATG12]
  the complex of Ecym_3073 [ATG12] + Ecym_2407 [ATG5] -> Ecym_4675 [GABARAP] (indirect effect)
  the complex of Ecym_3073 [ATG12] + Ecym_2407 [ATG5] -> Ecym_2121 [ATG3]
  Ecym_2121 [ATG3] -> Ecym_4675 [GABARAP]
  Ecym_6474 [ATG4] -> Ecym_4675 [GABARAP]
  Ecym_6474 [ATG4] -| the complex of Ecym_4675 [GABARAP] + Phosphatidylethanolamine

[Genes]
  Ecym_4166: hypothetical protein [K00914; EC 2.7.1.137]
  Ecym_8052: Hypothetical protein [K04382; EC 3.1.3.16]
  Ecym_3152: Hypothetical protein [K07203; EC 2.7.11.1]
  Ecym_1293: hypothetical protein [K08266]
  Ecym_8400: Hypothetical protein [K08269; EC 2.7.11.1]
  Ecym_7456: hypothetical protein [K08330]
  Ecym_2816: Hypothetical protein [K08331]
  Ecym_3487: Hypothetical protein [K08333; EC 2.7.11.1]
  Ecym_8304: Hypothetical protein [K08334]
  Ecym_3073: Hypothetical protein [K08336]
  Ecym_2407: Hypothetical protein [K08339]
  Ecym_4675: hypothetical protein [K08341]
  Ecym_6474: hypothetical protein [K08342; EC 3.4.22.-]
  Ecym_2121: Hypothetical protein [K08343]
  Ecym_4565: hypothetical protein [K17606]
  Ecym_6491: hypothetical protein [K17906]
  Ecym_8078: Hypothetical protein [K17907]
  Ecym_3559: Hypothetical protein [K17908]
  Ecym_7072: hypothetical protein [K17908]

Name of this pathway: Autophagy - other - Eremothecium cymbalariae
KEGG pathway erc04136
Class: Cellular Processes > Transport and catabolism
